Glyoxylate cycle in Pseudoalteromonas rubra

Class: Carbohydrate metabolism. Proteins placed by automatic annotation (unreviewed entries).

Sub-pathway: (S)-malate from isocitrate
Step 2 of 2: malate synthase (EC 2.3.3.9). Genes: glcB (TW77_11665, A0A0F4QMN2)
  glyoxylate + acetyl-CoA + H2O = (S)-malate + CoA + H(+) [RHEA:18181]
